MapMan bin: Vesicle trafficking > post-Golgi trafficking > vesicle tethering > RAB-GTPase activities > B-class RAB GTPase
Species: Utricularia gibba
Database: MapMan bin assignment (PLAZA 5.0)
Identifier: 22.3.4.1.2
Parent bin: Vesicle trafficking > post-Golgi trafficking > vesicle tethering > RAB-GTPase activities

Genes assigned to this bin (3):
- unitig_0.g1595
- unitig_21.g20241
- unitig_748.g6972
